A KEGG organism pathway
Organism: Camelus dromedarius (Arabian camel) (Eukaryotes > Animals > Mammals > Artiodactyla)
Genes are placed on KEGG's reference pathway by orthology. The organism may not use every step.

## Reactions
- (Glc)3 (GlcNAc)2 (Man)9 (PP-Dol)1 + Protein asparagine => Dolichyl diphosphate + (Glc)3 (GlcNAc)2 (Man)9 (Asn)1. Protein asparagine + G00008 <=> Dolichyl diphosphate + G00009 (R05976, EC 2.4.99.18). Catalysed by dolichyl-diphosphooligosaccharide---protein glycosyltransferase subunit 4: OST4 (105098524), 116149545; dolichyl-diphosphooligosaccharide---protein glycosyltransferase: STT3B (105087201), STT3A (105094455); dolichyl-diphosphooligosaccharide---protein glycosyltransferase subunit 1 (ribophorin I): RPN1 (105090118); dolichyl-diphosphooligosaccharide---protein glycosyltransferase subunit 2 (ribophorin II): RPN2 (105084991); dolichyl-diphosphooligosaccharide---protein glycosyltransferase subunit DAD1/OST2: DAD1 (105096963); dolichyl-diphosphooligosaccharide---protein glycosyltransferase subunit DDOST/WBP1: DDOST (105088856); dolichyl-diphosphooligosaccharide---protein glycosyltransferase subunit MAGT1/TUSC3: MAGT1 (105095563), TUSC3 (105102360); oligosaccharyltransferase complex subunit OSTC: OSTC (105089891); transmembrane protein 258: 105084327, TMEM258 (105094874); dolichyl-diphosphooligosaccharide--protein glycosyltransferase subunit KCP2: KRTCAP2 (105088906).
- (GlcNAc)2 (Man)9 (Asn)1 => (GlcNAc)2 (Man)8 (Asn)1. H2O + G00011 <=> D-Mannose + G10694 (R06722, EC 3.2.1.209). Catalysed by endoplasmic reticulum Man9GlcNAc2 1,2-alpha-mannosidase: MAN1B1 (105106772), 105106783.
- (GlcNAc)2 (Man)8 (Asn)1 => (GlcNAc)2 (Man)5 (Asn)1. G10694 + 3 H2O <=> G00012 + 3 D-Mannose (R12479, EC 3.2.1.113). Catalysed by mannosyl-oligosaccharide alpha-1,2-mannosidase: MAN1A1 (105088351), MAN1A2 (105089605), MAN1C1 (105100665).
- (GlcNAc)2 (Man)5 (Asn)1 => (GlcNAc)3 (Man)5 (Asn)1. UDP-N-acetyl-D-glucosamine + G00012 <=> UDP + G00013 (R05983, EC 2.4.1.101). Catalysed by alpha-1,3-mannosyl-glycoprotein beta-1,2-N-acetylglucosaminyltransferase: MGAT1 (105099912).
- (GlcNAc)3 (Man)5 (Asn)1 => (GlcNAc)3 (Man)3 (Asn)1. G00013 + 2 H2O <=> G00014 + 2 alpha-D-Mannose (R05984, EC 3.2.1.114). Catalysed by alpha-mannosidase II: MAN2A2 (105094696), MAN2A1 (105095392).
- (GlcNAc)3 (Man)3 (Asn)1 => (GlcNAc)4 (Man)3 (Asn)1. UDP-N-acetyl-D-glucosamine + G00014 <=> UDP + G00015 (R05985, EC 2.4.1.143). Catalysed by alpha-1,6-mannosyl-glycoprotein beta-1,2-N-acetylglucosaminyltransferase: MGAT2 (105091398).
- (GlcNAc)4 (Man)3 (Asn)1 => Core fucose. GDP-L-fucose + G00015 <=> GDP + Core fucose (R05988, EC 2.4.1.68). Catalysed by glycoprotein 6-alpha-L-fucosyltransferase: FUT8 (105086181).
- Core fucose => (Gal)2 (GlcNAc)4 (LFuc)1 (Man)3 (Asn)1. 2 UDP-D-galactose + Core fucose <=> 2 UDP + G00017 (R05989, EC 2.4.1.38). Catalysed by beta-1,4-galactosyltransferase 1: B4GALT1 (105085573); beta-1,4-galactosyltransferase 2: B4GALT2 (105090897); beta-1,4-galactosyltransferase 3: B4GALT3 (105100111).
- (GlcNAc)3 (Man)3 (Asn)1 => (GlcNAc)3 (LFuc)1 (Man)3 (Asn)1. GDP-L-fucose + G00014 <=> GDP + G10770 (R09319, EC 2.4.1.68). Catalysed by glycoprotein 6-alpha-L-fucosyltransferase: FUT8.
- (Gal)1 (GlcNAc)3 (LFuc)1 (Man)3 (Asn)1 => (Gal)1 (GlcNAc)2 (LFuc)1 (Man)3 (Asn)1. G13057 + H2O <=> N-Acetyl-D-glucosamine + G13058 (R09323, EC 3.2.1.52). Catalysed by hexosaminidase: HEXD (105102225).
- UDP-N-acetyl-D-glucosamine + N-Acetyl-D-glucosaminyldiphosphodolichol <=> UDP + N,N'-Chitobiosyldiphosphodolichol (R05970, EC 2.4.1.141). Catalysed by beta-1,4-N-acetylglucosaminyltransferase: ALG13 (105103129); beta-1,4-N-acetylglucosaminyltransferase: ALG14 (105085181).
- GDP-D-mannose + N,N'-Chitobiosyldiphosphodolichol <=> GDP + G00003 (R05972, EC 2.4.1.142). Catalysed by beta-1,4-mannosyltransferase: ALG1 (105098401).
- GDP-D-mannose + G00003 <=> GDP + G00004 (R05973, EC 2.4.1.132). Catalysed by alpha-1,3/alpha-1,6-mannosyltransferase: ALG2 (105086888).
- UDP-N-acetyl-D-glucosamine + G00015 <=> UDP + G00020 (R05987, EC 2.4.1.145). Catalysed by alpha-1,3-mannosylglycoprotein beta-1,4-N-acetylglucosaminyltransferase A/B: MGAT4D (105088873), MGAT4A (105099793), MGAT4B (105100632).
- G00005 + GDP-D-mannose <=> G10526 + GDP (R06127, EC 2.4.1.131). Catalysed by alpha-1,2-mannosyltransferase: ALG11 (105090994).
- G10526 + GDP-D-mannose <=> G00006 + GDP (R06128, EC 2.4.1.131). Catalysed by alpha-1,2-mannosyltransferase: ALG11.
- GDP-D-mannose + G00004 <=> GDP + G00005 (R06238, EC 2.4.1.257). Catalysed by alpha-1,3/alpha-1,6-mannosyltransferase: ALG2.
- Dolichyl phosphate D-mannose + G00006 <=> Dolichyl phosphate + G10595 (R06258, EC 2.4.1.258). Catalysed by alpha-1,3-mannosyltransferase: ALG3 (105085886).
- Dolichyl phosphate D-mannose + G10596 <=> Dolichyl phosphate + G10597 (R06260, EC 2.4.1.260). Catalysed by alpha-1,6-mannosyltransferase: ALG12 (105090366).
- Dolichyl phosphate D-mannose + G10597 <=> Dolichyl phosphate + G00007 (R06261, EC 2.4.1.261). Catalysed by alpha-1,2-mannosyltransferase: ALG9 (105094226).

## Interactions and regulation (reference wiring, genes placed by orthology)
- Key: -> activation, -| inhibition, => induced expression, =| repressed expression, --- binding, -+- dissociation, ..> indirect effect, -/- lost interaction, ... state change.
- MAN1B1/105106783 [MAN1B] is linked to MAN1A1/MAN1A2/MAN1C1 (relation type not given)
- MAN1A1/MAN1A2/MAN1C1 is linked to MGAT1 (relation type not given)
- MGAT1 is linked to MAN2A2/MAN2A1 (relation type not given)
- MAN2A2/MAN2A1 is linked to MGAT2 (relation type not given)

## Other genes on the map
- ST3GAL3 (105090902): CMP-N-acetylneuraminate-beta-1,4-galactoside alpha-2,3-sialyltransferase isoform X1 [K00781; EC 2.4.3.6]
- B4GALNT3 (105102955): beta-1,4-N-acetylgalactosaminyltransferase 3 isoform X1 [K09656; EC 2.4.1.244]
- B4GALNT4 (105106170): N-acetyl-beta-glucosaminyl-glycoprotein 4-beta-N-acetylgalactosaminyltransferase 1 isoform X1 [K09657; EC 2.4.1.244]
- CHST9 (105086629): carbohydrate 4-sulfotransferase 9 [K09673; EC 2.8.2.-]
- HEXB (105084795): beta-hexosaminidase subunit beta [K12373; EC 3.2.1.52]
- HEXA (105087291): beta-hexosaminidase subunit alpha isoform X1 [K12373; EC 3.2.1.52]
- MGAT4C (105084877): alpha-1,3-mannosyl-glycoprotein 4-beta-N-acetylglucosaminyltransferase C [K13748; EC 2.4.1.201, 2.4.1.145]

This pathway is Various types of N-glycan biosynthesis - Camelus dromedarius (Arabian camel).
KEGG pathway cdk00513
Class: Metabolism > Glycan biosynthesis and metabolism

## Modules complete in this genome
- N-glycosylation by oligosaccharyltransferase (M00072)
